(R,R)-butane-2,3-diol biosynthesis in Chitinophaga tropicalis

Class: Polyol metabolism. Proteins placed by automatic annotation (unreviewed entries).

Sub-pathway: (R,R)-butane-2,3-diol from pyruvate
Step 2 of 3: acetolactate decarboxylase (EC 4.1.1.5). Genes: GO493_11210 (A0A7K1U3D8)
  (2S)-2-acetolactate + H(+) = (R)-acetoin + CO2 [RHEA:21580]
